# Fructose and mannose metabolism - Sulfodiicoccus acidiphilus
KEGG pathway sacd00051
Organism: Sulfodiicoccus acidiphilus (Prokaryotes > Archaea > Thermoproteota > Sulfodiicoccus)
Projected from a reference pathway through KEGG orthologs, so not all of it need apply to this organism.
Class: Metabolism > Carbohydrate metabolism

Reactions
D-Mannose 1-phosphate => GDP-mannose. GTP + D-Mannose 1-phosphate <=> Diphosphate + GDP-mannose (R00885, EC 2.7.7.13). Catalysed by mannose-1-phosphate guanylyltransferase: HS1genome_0202.
D-Fructose 1,6-bisphosphate => D-Fructose 6-phosphate. D-Fructose 1,6-bisphosphate + H2O <=> D-Fructose 6-phosphate + Orthophosphate (R00762, EC 3.1.3.11). Catalysed by fructose 1,6-bisphosphate aldolase/phosphatase: HS1genome_0006.
D-Fructose 1,6-bisphosphate <=> D-Glyceraldehyde 3-phosphate. D-Fructose 1,6-bisphosphate <=> Glycerone phosphate + D-Glyceraldehyde 3-phosphate (R01068, EC 4.1.2.13). Catalysed by fructose 1,6-bisphosphate aldolase/phosphatase: HS1genome_0006; fructose-bisphosphate aldolase, class I: HS1genome_1336; fructose-bisphosphate aldolase / 2-amino-3,7-dideoxy-D-threo-hept-6-ulosonate synthase: HS1genome_2052.
D-Glyceraldehyde 3-phosphate <=> Glycerone phosphate (R01015, EC 5.3.1.1). Catalysed by triosephosphate isomerase (TIM): HS1genome_1350.
D-Fructose 1-phosphate <=> Glycerone phosphate + D-Glyceraldehyde (R02568, EC 4.1.2.13). Catalysed by fructose 1,6-bisphosphate aldolase/phosphatase: HS1genome_0006; fructose-bisphosphate aldolase, class I: HS1genome_1336; fructose-bisphosphate aldolase / 2-amino-3,7-dideoxy-D-threo-hept-6-ulosonate synthase: HS1genome_2052.
D-Sorbitol <=> D-Fructose. D-Sorbitol + NAD+ <=> D-Fructose + NADH + H+ (R00875, EC 1.1.1.14). Catalysed by L-iditol 2-dehydrogenase: HS1genome_1170, HS1genome_2051.
